Organism: Actinobacillus ureae ATCC 25976. Proteins placed by automatic annotation (unreviewed entries).

Sub-pathway: glutathione from L-cysteine and L-glutamate
Step 1 of 2: glutamate--cysteine ligase (EC 6.3.2.2); glutathione synthase (EC 6.3.2.3). Genes: gshAB (HMPREF0027_2397, E8KKN0)
  L-cysteine + L-glutamate + ATP = gamma-L-glutamyl-L-cysteine + ADP + phosphate + H(+) [RHEA:13285]
  gamma-L-glutamyl-L-cysteine + glycine + ATP = glutathione + ADP + phosphate + H(+) [RHEA:13557]

Pathway: glutathione biosynthesis (sulfur metabolism) in Actinobacillus ureae ATCC 25976.
